Organism: Hoyosella altamirensis. Proteins placed by automatic annotation (unreviewed entries).

Sub-pathway: 1,4-dihydroxy-2-naphthoate from chorismate
Step 2 of 7: 2-succinyl-5-enolpyruvyl-6-hydroxy-3-cyclohexene-1-carboxylic-acid synthase (EC 2.2.1.9). Genes: menD (FHU29_002165, A0A839RNS8)
  isochorismate + 2-oxoglutarate + H(+) = 5-enolpyruvoyl-6-hydroxy-2-succinyl-cyclohex-3-ene-1-carboxylate + CO2 [RHEA:25593]
Step 4 of 7: o-succinylbenzoate synthase (EC 4.2.1.113). Genes: menC (FHU29_002167, A0A839RNE9)
  (1R,6R)-6-hydroxy-2-succinyl-cyclohexa-2,4-diene-1-carboxylate = 2-succinylbenzoate + H2O [RHEA:10196]
Step 6 of 7: 1,4-dihydroxy-2-naphthoyl-CoA synthase (EC 4.1.3.36). Genes: menB (FHU29_000685, A0A839RJS3), menB (FHU29_002170, A0A839RP75)
  2-succinylbenzoyl-CoA + H(+) = 1,4-dihydroxy-2-naphthoyl-CoA + H2O [RHEA:26562]

Pathway: 1,4-dihydroxy-2-naphthoate biosynthesis (quinol/quinone metabolism) in Hoyosella altamirensis.
